Organism: Arabidopsis thaliana
Source: PlantRegMap

Targets with a motif in open or footprinted chromatin (283):
AT2G33630, AT5G66270, MES18, AT1G05380, PHT4;6, AT5G19940, AT1G76290, AT2G40020, AT3G22180, AT2G33710, AT4G31210, AT1G15270, AT5G05510, PIRL2, AT3G61300, AT3G09430, HR4, CSN6A, AT2G47790, ATM2, AT1G16210, BGLU46, OXS3, AT2G22088, ABCA1,
AT5G16060, AT1G54110, AT5G58110, CYP71A16, AT1G04500, AT3G03160, AT3G46310, ALDH7B4, AT1G66910, EIF3G2, AT1G06923, PHT3;1, AT5G03360, EXO70C2, SLK1, AT5G52760, AT2G45685, PUP7, AGL15, NAC102, AT1G45231, SDH1-2, AT5G54700, AT5G52430, AT4G25030,
AT3G05990, AT1G55365, AT3G54804, AT5G63620, AT5G55960, TBL18, PMM, LUG, AT3G26115, AT5G10960, ACR1, AT4G34150, AT5G57580, NUDT20, AT5G11970, AT1G17147, GPAT1, PEN2, AT5G54720, AT1G05350, AT2G15690, AT2G47210, AT1G50920, SPL1, CKL6,
NSN1, DiT1, VIM2, AT1G15280, PAP8, AT5G46770, RDR2, AT3G19810, AT5G54860, AT4G31200, EDA10, PPa4, AT1G01970, PRA1.G2, AT1G10865, AT2G25605, AT5G66390, AT4G22720, AT4G22870, AT4G12010, FIM1, MIRO2, SULTR4;1, NIT4, AT4G25225,
SHOT1, AT4G32970, NdhS, LDOX, RAV1, PXMT1, AT3G01850, AT5G44585, AT5G06410, RRA3, GUS1, WOX13, AT5G13890, NAC032, I-2, AT4G00165, PUP16, PHB5, AT2G45730, AXR4, DIN10, AT5G47740, SmD3, AT3G11640, GC4,
LHT7, CP12-3, AT2G01720, AT4G14490, AT3G53490, AT4G25680, AT4G25800, GMD1, AT4G14500, AT2G35170, AT5G26330, PYE, RLP52, AT5G66600, DDB1A, NFD4, AT1G03050, CID3, AT1G09130, AT1G09870, AT5G38670, MUR4, AT3G16712, AT4G31360, GSTF7,
AT1G70750, NDF5, SDN2, EXO70C1, AT2G39580, LYM3, AT4G20770, AT5G03310, AT2G25590, XPO1B, AT4G27290, RLM1, emb2731, AT5G48360, AT5G49060, AT5G05520, AT5G65920, PEX11D, emb1974, AT3G27416, AT5G39020, AT1G65850, LCV3, ABIL1, AT1G07485,
AT1G51645, AT2G30430, AT1G63290, AT2G32380, AT4G27740, AT1G09645, CYP721A1, MMD1, AT2G34160, AT1G11470, LUT2, PLC1, AT3G27110, EXPA13, AT4G11680, PROPEP3, AT4G11690, GB1, AT1G71530, HSL1, RAV2, EDF3, AT5G01280, LOV1, AT1G49032,
MYB15, AT5G50760, CPSF73-II, AT5G22820, AT2G33640, YAO, AT3G62080, AT1G06590, AT3G61810, AT2G38365, AT5G19930, AT2G43320, FEY, AT2G37975, AT3G16565, YUC9, ATNTT2, AT5G57760, AT5G01970, AT1G80230, AT3G07055, AT1G34570, AT2G21850, AT4G33985, AT3G61800,
AT5G01980, PEX11C, CLT1, AT3G16560, KEU, AT3G01860, AT2G40010, AT1G77620, PIP5K9, YLS8, GSTZ1, PRA1.B4, AT5G60310, MYB25, AT5G13920, AT5G25050, AT2G46190, 3xHMG-box1, RPS2, AT1G50910, GL2, LCR63, ATAF2, AT2G26380, GRF5,
AT3G02840, ATL2, NQR, AT1G73655, MGT10, EXO70H2, AT5G62140, RIN2, ASF1B, AT1G10580, AT2G47200, AT5G44900, EXO70B1, AT3G03150, AT1G69250, KMS2, APE1, AT3G57460, AT1G23850, AT4G23895, AT2G45600, AT2G45780, AT1G80510, TRM5, AT5G44306,
AT5G14050, XLG2, LYM2, SGP1, DAN1, AT3G48710, ABCB6, AT5G18360

Regulon: WRKY2 targets
Transcription factor gene: AT5G56270
